EMBL GEMs Algoriphagus aquimarinus DSM 23399: Histidine metabolism
Organism: Algoriphagus aquimarinus DSM 23399
15 reactions and 16 genes.
The model file names no subsystems; reactions are grouped by the subsystem or pathway that their identifiers have in BiGG, VMH, KEGG or MetaCyc, so a group may be only a fragment of its pathway.

1. Allantoate amidinohydrolase  reversible, EC 3.5.3.4
   Allantoate + H2O <=> (-)-Ureidoglycolate + Urea  (cytosol)

2. Phosphoribosylpyrophosphate synthetase, EC 2.7.6.1
   ATP + Alpha-D-Ribose 5-phosphate <=> AMP + H+ + 5-Phospho-alpha-D-ribose 1-diphosphate  (cytosol)
   Genes: WP_092896494.1

3. ATP phosphoribosyltransferase, EC 2.4.2.17
   ATP + 5-Phospho-alpha-D-ribose 1-diphosphate => Diphosphate + 1-(5-Phosphoribosyl)-ATP  (cytosol)
   Genes: WP_092900764.1

4. Phosphoribosyl-ATP pyrophosphatase, EC 3.6.1.31
   H2O + 1-(5-Phosphoribosyl)-ATP => H+ + Diphosphate + 1-(5-Phosphoribosyl)-AMP  (cytosol)
   Genes: WP_092896506.1 or WP_092900767.1

5. Phosphoribosyl-AMP cyclohydrolase, EC 3.5.4.19
   H2O + 1-(5-Phosphoribosyl)-AMP => 1-(5-Phosphoribosyl)-5-[(5-phosphoribosylamino)methylideneamino]imidazole-4-carboxamide  (cytosol)
   Genes: WP_092896506.1 or WP_092900767.1

6. 1-(5-phosphoribosyl)-5-[(5-phosphoribosylamino)methylideneamino)imidazole-4-carboxamide isomerase, EC 5.3.1.16
   1-(5-Phosphoribosyl)-5-[(5-phosphoribosylamino)methylideneamino]imidazole-4-carboxamide <=> 5-[(5-phospho-1-deoxyribulos-1-ylamino)methylideneamino]-1-(5-phosphoribosyl)imidazole-4-carboxamide  (cytosol)
   Genes: WP_092895981.1

7. Imidazole-glycerol-3-phosphate synthase, EC 4.1.3.-
   L-Glutamine + 5-[(5-phospho-1-deoxyribulos-1-ylamino)methylideneamino]-1-(5-phosphoribosyl)imidazole-4-carboxamide => 5-Amino-1-(5-Phospho-D-ribosyl)imidazole-4-carboxamide + D-erythro-1-(Imidazol-4-yl)glycerol 3-phosphate + L-Glutamate + H+  (cytosol)
   Genes: WP_092895983.1 or (WP_092895979.1 and WP_092895983.1)

8. Imidazoleglycerol-phosphate dehydratase, EC 4.2.1.19
   D-erythro-1-(Imidazol-4-yl)glycerol 3-phosphate => H2O + 3-(Imidazol-4-yl)-2-oxopropyl phosphate  (cytosol)
   Genes: WP_092900773.1

9. Histidinol-phosphate transaminase, EC 2.6.1.9
   L-Glutamate + 3-(Imidazol-4-yl)-2-oxopropyl phosphate => 2-Oxoglutarate + L-Histidinol phosphate  (cytosol)
   Genes: WP_092900770.1

10. Histidinol-phosphatase, EC 3.1.3.15
   H2O + L-Histidinol phosphate => L-Histidinol + Phosphate  (cytosol)
   Genes: WP_092894295.1 or WP_092900773.1

11. Histidinol dehydrogenase, EC 1.1.1.23
   H2O + L-Histidinol + 2 NAD+ => 3 H+ + L-Histidine + 2 NADH  (cytosol)
   Genes: WP_092900767.1

12. Histidase r, EC 4.3.1.3
   L-Histidine => Ammonium + Urocanate  (cytosol)
   Genes: WP_092895361.1 or WP_092896310.1

13. Urocanase, EC 4.2.1.49
   H2O + Urocanate => 4-Imidazolone-5-propanoate  (cytosol)
   Genes: WP_092896306.1

14. Imidazolonepropionase, EC 3.5.2.7
   H2O + 4-Imidazolone-5-propanoate => H+ + N-Formimidoyl-L-glutamate  (cytosol)
   Genes: WP_092896308.1 or WP_092898987.1

15. Formimidoylglutamase, EC 3.5.3.8
   H+ + H2O + N-Formimidoyl-L-glutamate => L-Glutamate + Formamide  (cytosol)
   Genes: WP_092896304.1